A KEGG organism pathway
Organism: Brachyspira hampsonii (Prokaryotes > Bacteria > Spirochaetota > Brachyspira)
Derived from the reference map by orthology, which does not show that the pathway is active here.

Genes:
* BHAMNSH16_03360: membrane-bound O-acyltransferase family protein [K19294]
* BHAMNSH16_10945: membrane-bound O-acyltransferase family protein [K19294]
* BHAMNSH16_00860: serine acetyltransferase [K00640; EC 2.3.1.30]

The pathway described above: Exopolysaccharide biosynthesis - Brachyspira hampsonii
KEGG pathway bhp00543
Class: Metabolism > Glycan biosynthesis and metabolism

Extracellular polysaccharides or exopolysaccharides (EPS) are diverse macromolecules synthesized by microorganisms and secreted into the surrounding environment. Major parts of biofilms for bacterial communities are formed by exopolysaccharides, such as colonic acid, alginate, Psl polysaccharide, poly-N-acetyl-glucosamine and vibrio polysaccharide. Other examples of EPSs include amylovoran and stewartan in plant-pathogenic bacteria, as well as industrially used xanthan.
